RBFOX3: predicted functional interactions
Reactome functional interaction network. Organism: Homo sapiens.

- RBFOX3 has a predicted functional interaction (classifier score) with RBFOX1 (0.93), RBM11 (0.93), TARDBP (0.91).